# Coenzyme metabolism > chlorophyll metabolism > chlorophyll biosynthesis > magnesium-chelatase complex > component CHLI

Organism: Saccharum spontaneum
Source: MapMan bin assignment (PLAZA 5.0)

Genes assigned to this bin (1):
- Sspon.07G0019210-1A

Identifier: 7.13.1.1.3
Parent bin: Coenzyme metabolism > chlorophyll metabolism > chlorophyll biosynthesis > magnesium-chelatase complex
